Organism: Deminuibacter soli. Proteins placed by automatic annotation (unreviewed entries).

Sub-pathway: L-leucine from 3-methyl-2-oxobutanoate
Step 2 of 4: 3-isopropylmalate dehydratase (EC 4.2.1.33). Genes: leuD (DXN05_12520, A0A3E1NHX2), leuC (DXN05_12530, A0A3E1NI09)
  (2R,3S)-3-isopropylmalate = (2S)-2-isopropylmalate [RHEA:32287]
Step 3 of 4: 3-isopropylmalate dehydrogenase (EC 1.1.1.85). Genes: leuB (DXN05_12510, A0A3E1NIC7)
  (2R,3S)-3-isopropylmalate + NAD(+) = 4-methyl-2-oxopentanoate + CO2 + NADH [RHEA:32271]
Step 4 of 4: branched-chain-amino-acid transaminase (EC 2.6.1.42). Genes: DXN05_21200 (A0A3E1NDU3)
  L-isoleucine + 2-oxoglutarate = (S)-3-methyl-2-oxopentanoate + L-glutamate [RHEA:24801]
  L-valine + 2-oxoglutarate = 3-methyl-2-oxobutanoate + L-glutamate [RHEA:24813]
  L-leucine + 2-oxoglutarate = 4-methyl-2-oxopentanoate + L-glutamate [RHEA:18321]

Pathway: L-leucine biosynthesis (amino-acid biosynthesis) in Deminuibacter soli.
